Organism: Cohnella thailandensis. Proteins placed by automatic annotation (unreviewed entries).

Sub-pathway: L-glutamate from L-proline
Step 1 of 2: proline dehydrogenase (EC 1.5.5.2). Genes: H7B67_06615 (A0A841ST58), H7B67_30225 (A0A841TB28)
  L-proline + a quinone = (S)-1-pyrroline-5-carboxylate + a quinol + H(+) [RHEA:23784]

Pathway: L-proline degradation into L-glutamate (amino-acid degradation) in Cohnella thailandensis.
